Thiamine diphosphate biosynthesis in Rhodotorula diobovata

Class: Cofactor biosynthesis. Proteins placed by automatic annotation (unreviewed entries).

Sub-pathway: thiamine diphosphate from thiamine
Step 1 of 1: thiamine diphosphokinase (EC 2.7.6.2). Genes: DMC30DRAFT_264250 (A0A5C5FW79)
  thiamine + ATP = thiamine diphosphate + AMP + H(+) [RHEA:11576]

Sub-pathway: thiamine phosphate from 4-amino-2-methyl-5-diphosphomethylpyrimidine and 4-methyl-5-(2-phosphoethyl)-thiazole
Step 1 of 1: thiamine phosphate synthase (EC 2.5.1.3); hydroxyethylthiazole kinase (EC 2.7.1.50). Genes: DMC30DRAFT_167800 (A0A5C5G5Q4)
  2-[(2R,5Z)-2-carboxy-4-methylthiazol-5(2H)-ylidene]ethyl phosphate + 4-amino-2-methyl-5-(diphosphooxymethyl)pyrimidine + 2 H(+) = thiamine phosphate + CO2 + diphosphate [RHEA:47844]
  2-(2-carboxy-4-methylthiazol-5-yl)ethyl phosphate + 4-amino-2-methyl-5-(diphosphooxymethyl)pyrimidine + 2 H(+) = thiamine phosphate + CO2 + diphosphate [RHEA:47848]
  4-methyl-5-(2-phosphooxyethyl)-thiazole + 4-amino-2-methyl-5-(diphosphooxymethyl)pyrimidine + H(+) = thiamine phosphate + diphosphate [RHEA:22328]
  5-(2-hydroxyethyl)-4-methylthiazole + ATP = 4-methyl-5-(2-phosphooxyethyl)-thiazole + ADP + H(+) [RHEA:24212]

Not placed at a step:
Member. Genes: DMC30DRAFT_412352 (A0A5C5FQ40)
  N(6)-(pyridoxal phosphate)-L-lysyl-[4-amino-5-hydroxymethyl-2-methylpyrimidine phosphate synthase] + L-histidyl-[4-amino-5-hydroxymethyl-2-methylpyrimidine phosphate synthase] + 2 Fe(3+) + 4 H2O = L-lysyl-[4-amino-5-hydroxymethyl-2-methylpyrimidine phosphate synthase] + (2S)-2-amino-5-hydroxy-4-oxopentanoyl-[4-amino-5-hydroxymethyl-2-methylpyrimidine phosphate synthase] + 4-amino-2-methyl-5-(phosphooxymethyl)pyrimidine + 3-oxopropanoate + 2 Fe(2+) + 2 H(+) [RHEA:65756]
